Organism: Trochodendron aralioides
Source: MapMan bin assignment (PLAZA 5.0)

Genes assigned to this bin (1):
- TAR623G0728

MapMan bin: Photosynthesis > photophosphorylation > cytochrome b6/f complex > assembly > assembly factor (DAC)
Identifier: 1.1.2.9.6
Parent bin: Photosynthesis > photophosphorylation > cytochrome b6/f complex > assembly
